Organism: Flavobacterium aquatile LMG 4008 = ATCC 11947. Proteins placed by automatic annotation (unreviewed entries).

Sub-pathway: AMP from ADP
Step 1 of 1: adenylate kinase (EC 2.7.4.3). Genes: adk (LG45_06995, A0A095U0B5)
  AMP + ATP = 2 ADP [RHEA:12973]

Sub-pathway: AMP from adenine
Step 1 of 1: adenine phosphoribosyltransferase (EC 2.4.2.7). Genes: apt (LG45_14405, A0A095SS16)
  AMP + diphosphate = 5-phospho-alpha-D-ribose 1-diphosphate + adenine [RHEA:16609]

Pathway: AMP biosynthesis via salvage pathway (purine metabolism) in Flavobacterium aquatile LMG 4008 = ATCC 11947.
